Organism: Punica granatum
Source: MapMan bin assignment (PLAZA 5.0)

Genes assigned to this bin (2):
- PGR042G0409
- PGR083G2056

MapMan bin: Chromatin organisation > nucleosome remodeling > SWR1 chromatin remodeling complex > SWR1/NuA4-complexes shared module > component ARP4
Identifier: 12.4.4.7.1
Parent bin: Chromatin organisation > nucleosome remodeling > SWR1 chromatin remodeling complex > SWR1/NuA4-complexes shared module
